A KEGG organism pathway
Organism: Pseudomonas batumici (Prokaryotes > Bacteria > other Gammaproteobacteria > Pseudomonas)
Derived from the reference map by orthology, which does not show that the pathway is active here.
Only part of this genome's gene assignments is listed here.

Genes
  metH (NUH87_03115): 5-methyltetrahydrofolate--homocysteine methyltransferase [K00548; EC 2.1.1.13]
  NUH87_19615: serine hydroxymethyltransferase [K00600; EC 2.1.2.1]

The pathway described above: Folate transport and metabolism - Pseudomonas batumici
KEGG pathway pbam04981
Class: Organismal Systems > Digestive system
